A KEGG organism pathway
Organism: Brevundimonas mediterranea (Prokaryotes > Bacteria > Alphaproteobacteria > Brevundimonas)
Genes are placed on KEGG's reference pathway by orthology. The organism may not use every step.

## Reactions
- L-Selenocysteine => L-Alanine + Hydrogen selenide. L-Selenocysteine + Reduced acceptor <=> Hydrogen selenide + L-Alanine + Acceptor (R03599, EC 4.4.1.16). Catalysed by cysteine desulfurase / selenocysteine lyase: GYM46_13920.
- Hydrogen selenide => Selenophosphoric acid. ATP + Hydrogen selenide + H2O <=> AMP + Selenophosphoric acid + Orthophosphate (R03595, EC 2.7.9.3). Catalysed by selenide, water dikinase: selD (GYM46_14115).
- Selenate => Adenylyl selenate. ATP + Selenate <=> Diphosphate + Adenylyl selenate (R04929, EC 2.7.7.4). Catalysed by bifunctional enzyme CysN/CysC: cysN (GYM46_12355); sulfate adenylyltransferase subunit 2: cysD (GYM46_12350).
- Se-Methyl-L-selenocysteine => Methaneselenol. Se-Methyl-L-selenocysteine + H2O <=> Pyruvate + Ammonia + Methaneselenol (R09366, EC 4.4.1.1). Catalysed by cystathionine gamma-lyase: GYM46_01400.
- L-Selenocysteine => L-Selenocystathionine. O-Phosphorylhomoserine + L-Selenocysteine <=> L-Selenocystathionine + Orthophosphate (R04944, EC 2.5.1.48). Catalysed by cystathionine gamma-synthase: metB (GYM46_04345).
- L-Selenocystathionine => Selenohomocysteine. L-Selenocystathionine + H2O <=> Selenohomocysteine + Ammonia + Pyruvate (R04941, EC 4.4.1.13). Catalysed by cysteine-S-conjugate beta-lyase: metC (GYM46_15320).
- Selenohomocysteine => L-Selenomethionine. Selenohomocysteine + 5-Methyltetrahydropteroyltri-L-glutamate <=> L-Selenomethionine + Tetrahydropteroyltri-L-glutamate (R09365, EC 2.1.1.13, 2.1.1.14). Catalysed by 5-methyltetrahydrofolate--homocysteine methyltransferase: metH (GYM46_13630), GYM46_13640; 5-methyltetrahydropteroyltriglutamate--homocysteine methyltransferase: metE (GYM46_13420).
- L-Selenomethionine => Methaneselenol. L-Selenomethionine + H2O <=> Methaneselenol + Ammonia + 2-Oxobutanoate (R04770, EC 4.4.1.1). Catalysed by cystathionine gamma-lyase: GYM46_01400.
- L-Selenomethionine => Selenomethionyl-tRNA(Met). ATP + L-Selenomethionine + tRNA(Met) <=> AMP + Diphosphate + Selenomethionyl-tRNA(Met) (R04773, EC 6.1.1.10). Catalysed by methionyl-tRNA synthetase: GYM46_13150.
- L-Selenocysteine => L-Selenocystathionine. O-Succinyl-L-homoserine + L-Selenocysteine <=> L-Selenocystathionine + Succinate (R04946, EC 2.5.1.48). Catalysed by cystathionine gamma-synthase: metB.
- Selenite => Hydrogen selenide. Hydrogen selenide + 3 NADP+ + 3 H2O <=> Selenite + 3 NADPH + 5 H+ (R03596, EC 1.8.1.9). Catalysed by thioredoxin reductase (NADPH): GYM46_08480, trxB (GYM46_11580).
- Methylselenic acid => Methaneselenol. 2 NADPH + 2 H+ + Methylselenic acid <=> 2 NADP+ + 2 H2O + Methaneselenol (R09372, EC 1.8.1.9). Catalysed by thioredoxin reductase (NADPH): GYM46_08480, trxB.

This pathway is Selenocompound metabolism - Brevundimonas mediterranea.
KEGG pathway bmed00450
Class: Metabolism > Metabolism of other amino acids
